MapMan bin: RNA biosynthesis > RNA polymerase II-dependent transcription > transcription initiation > TFIIh basal transcription factor complex > core module > component TFB4
Species: Pisum sativum
Database: MapMan bin assignment (PLAZA 5.0)
Identifier: 15.3.3.5.1.6
Parent bin: RNA biosynthesis > RNA polymerase II-dependent transcription > transcription initiation > TFIIh basal transcription factor complex > core module

Genes assigned to this bin (2):
- Psat5g132360
- Psat5g132400
